# Acarbose and validamycin biosynthesis - Treponema putidum
KEGG pathway tpk00525
Organism: Treponema putidum (Prokaryotes > Bacteria > Spirochaetota > Treponema)
Projected from a reference pathway through KEGG orthologs, so not all of it need apply to this organism.
Class: Metabolism > Biosynthesis of other secondary metabolites

Reactions:
D-Glucose 1-phosphate => dTDP-glucose. dTTP + D-Glucose 1-phosphate <=> Diphosphate + dTDP-glucose (R02328, EC 2.7.7.24). Catalysed by glucose-1-phosphate thymidylyltransferase: JO40_09970.
dTDP-glucose => dTDP-4-oxo-6-deoxy-D-glucose. dTDP-glucose <=> dTDP-4-oxo-6-deoxy-D-glucose + H2O (R06513, EC 4.2.1.46). Catalysed by dTDP-glucose 4,6-dehydratase: JO40_09975.

Compounds on the reference map, across all species:
D-Glucose 1-phosphate; dTDP-glucose; dTDP-4-amino-4,6-dideoxy-D-glucose; Acarbose; dTDP-4-oxo-6-deoxy-D-glucose; Validamycin A; 2-epi-5-epi-Valiolone; 2-epi-5-epi-Valiolone 7-phosphate; 5-epi-Valiolone 7-phosphate; 5-epi-Valiolone; 2-Keto-5-epi-valiolone; Valienone; Valienone 7-phosphate; Salbostatin; Cetoniacytone A; Validoxylamine A; alpha-D-Sedoheptulopyranose 7-phosphate; Acarbose 7IV-phosphate; 5-epi-Valiolol 7-phosphate; 1-epi-Valienol 7-phosphate; 1,7-Diphospho-1-epi-valienol; NDP-1-epi-valienol 7-phosphate; dTDP-acarviose-7-phosphate; 1-epi-Valienol 1-phosphate; NDP-1-epi-valienol; Salbostatin 6'-phosphate; Validamine 7-phosphate; Validone 7-phosphate; Validoxylamine A 7'-phosphate; 2-Amino-5-epi-valiolone; 2-Aminovalienone; Cetoniacytone B; Validamycin B; Valienol 1-phosphate; GDP-valienol; Valienol 7-phosphate

Related pathways:
Pentose phosphate pathway; Amino sugar and nucleotide sugar metabolism
